Pathway: Base excision repair - Lactobacillus iners
KEGG pathway lid03410
Organism: Lactobacillus iners (Prokaryotes > Bacteria > Bacilli > Lactobacillus)
The steps and any description are KEGG's general ones. This genome's genes are matched to them by orthology.
Class: Genetic Information Processing > Replication and repair

[Genes]
GYK47_03580: uracil-DNA glycosylase [K03648; EC 3.2.2.27]
mutM (GYK47_01420): DNA-formamidopyrimidine glycosylase [K10563; EC 3.2.2.23, 4.2.99.18]
xth (GYK47_05520): exodeoxyribonuclease III [K01142; EC 3.1.11.2]
ligA (GYK47_00485): NAD-dependent DNA ligase LigA [K01972; EC 6.5.1.2]
